L-histidine degradation into L-glutamate in Kribbella rubisoli

Class: Amino-acid degradation. Proteins placed by automatic annotation (unreviewed entries).

Sub-pathway: N-formimidoyl-L-glutamate from L-histidine
Step 1 of 3: histidine ammonia-lyase (EC 4.3.1.3). Genes: EV645_2454 (A0A4Q7XBQ6)
  L-histidine = trans-urocanate + NH4(+) [RHEA:21232]
Step 2 of 3: urocanate hydratase (EC 4.2.1.49). Genes: hutU (EV645_2453, A0A4Q7XAT4)
  4-imidazolone-5-propanoate = trans-urocanate + H2O [RHEA:13101]
Step 3 of 3: imidazolonepropionase (EC 3.5.2.7). Genes: hutI (EV645_2446, A0A4Q7XAK5)
  4-imidazolone-5-propanoate + H2O = N-formimidoyl-L-glutamate [RHEA:23660]
